Organism: Parasedimentitalea marina. Proteins placed by automatic annotation (unreviewed entries).

Sub-pathway: dUMP from dCTP (dUTP route)
Step 2 of 2: dUTP diphosphatase (EC 3.6.1.23). Genes: dut (EBB79_17715, A0A3T0N995)
  dUTP + H2O = dUMP + diphosphate + H(+) [RHEA:10248]

Pathway: dUMP biosynthesis (pyrimidine metabolism) in Parasedimentitalea marina.
